Organism: Brachypodium distachyon
Source: MapMan bin assignment (PLAZA 5.0)

Genes assigned to this bin (1):
- LOC100840549 (probable ribose-5-phosphate isomerase 3, chloroplastic)

MapMan bin: Photosynthesis > calvin cycle > ribose 5-phosphate isomerase
Identifier: 1.2.9
Parent bin: Photosynthesis > calvin cycle
